A KEGG organism pathway
Organism: Serpula lacrymans (Eukaryotes > Fungi > Basidiomycetes > Agaricomycetes)
Genes are placed on KEGG's reference pathway by orthology. The organism may not use every step.
Only part of this genome's gene assignments is listed here.

## Reaction sequence 1 (genes listed for only part of it)
1) Propanoyl-CoA <=> Propenoyl-CoA. Propanoyl-CoA + Oxygen <=> Propenoyl-CoA + Hydrogen peroxide (R12356, EC 1.3.3.6). Catalysed by acyl-CoA oxidase: SERLADRAFT_477680.
2) Propenoyl-CoA <=> 3-Hydroxypropionyl-CoA. 3-Hydroxypropionyl-CoA <=> Propenoyl-CoA + H2O (R03045, EC 4.2.1.17, 4.2.1.-). Catalysed by enoyl-CoA hydratase: SERLADRAFT_464970; multifunctional beta-oxidation protein: SERLADRAFT_415443.
3) 3-Hydroxypropionyl-CoA => 3-Hydroxypropanoate. 3-Hydroxypropanoate + CoA <=> 3-Hydroxypropionyl-CoA + H2O (R03158, EC 3.1.2.4). Catalysed by 3-hydroxyisobutyryl-CoA hydrolase: SERLADRAFT_398624.
4) 3-Hydroxypropanoate <=> 3-Oxopropanoate. Reaction R01608.
5) 3-Oxopropanoate => Acetyl-CoA. 3-Oxopropanoate + CoA + NAD+ <=> Acetyl-CoA + CO2 + NADH + H+ (R00705, EC 1.2.1.18, 1.2.1.27). Catalysed by malonate-semialdehyde dehydrogenase (acetylating) / methylmalonate-semialdehyde dehydrogenase: SERLADRAFT_376211. Alternatively: 3-Oxopropanoate + CoA + NADP+ <=> Acetyl-CoA + CO2 + NADPH + H+ (R00706, EC 1.2.1.18). Catalysed by malonate-semialdehyde dehydrogenase (acetylating) / methylmalonate-semialdehyde dehydrogenase: SERLADRAFT_376211.

## Further reactions
2-Methylcitrate => (Z)-But-2-ene-1,2,3-tricarboxylate. 2-Methylcitrate <=> (Z)-But-2-ene-1,2,3-tricarboxylate + H2O (R04424, EC 4.2.1.79). Catalysed by 2-methylcitrate dehydratase: SERLADRAFT_414903.
(2S,3R)-3-Hydroxybutane-1,2,3-tricarboxylate <=> Succinate. (2S,3R)-3-Hydroxybutane-1,2,3-tricarboxylate <=> Pyruvate + Succinate (R00409, EC 4.1.3.30). Catalysed by isocitrate/methylisocitrate lyase: SERLADRAFT_370809, SERLADRAFT_444661.
Propanoyl-CoA <=> Propionyladenylate. Propionyladenylate + CoA <=> AMP + Propanoyl-CoA (R00926, EC 6.2.1.1). Catalysed by acetyl-CoA synthetase: SERLADRAFT_364214.
Propionyladenylate <=> Propanoate. ATP + Propanoate <=> Diphosphate + Propionyladenylate (R01354, EC 6.2.1.1). Catalysed by acetyl-CoA synthetase: SERLADRAFT_364214.
Thiamin diphosphate + 2-Oxobutanoate => 2-(alpha-Hydroxypropyl)thiamine diphosphate. 2-Oxobutanoate + Thiamin diphosphate <=> 2-(alpha-Hydroxypropyl)thiamine diphosphate + CO2 (R10996, EC 1.2.4.4). Catalysed by 2-oxoisovalerate dehydrogenase E1 component subunit alpha: SERLADRAFT_470621; 2-oxoisovalerate dehydrogenase E1 component subunit beta: SERLADRAFT_398466.
2-(alpha-Hydroxypropyl)thiamine diphosphate + Enzyme N6-(lipoyl)lysine <=> Enzyme N6-(S-propyldihydrolipoyl)lysine + Thiamin diphosphate (R10997, EC 1.2.4.4). Catalysed by 2-oxoisovalerate dehydrogenase E1 component subunit alpha: SERLADRAFT_470621; 2-oxoisovalerate dehydrogenase E1 component subunit beta: SERLADRAFT_398466.
Enzyme N6-(S-propyldihydrolipoyl)lysine => Enzyme N6-(dihydrolipoyl)lysine + Propanoyl-CoA. Propanoyl-CoA + Enzyme N6-(dihydrolipoyl)lysine <=> CoA + Enzyme N6-(S-propyldihydrolipoyl)lysine (R10998, EC 2.3.1.168). Catalysed by 2-oxoisovalerate dehydrogenase E2 component (dihydrolipoyl transacylase): SERLADRAFT_453609.
Enzyme N6-(dihydrolipoyl)lysine => Enzyme N6-(lipoyl)lysine. Enzyme N6-(dihydrolipoyl)lysine + NAD+ <=> Enzyme N6-(lipoyl)lysine + NADH + H+ (R07618, EC 1.8.1.4). Catalysed by dihydrolipoyl dehydrogenase: SERLADRAFT_478491.
Propanoate <=> Propanoyl phosphate. ATP + Propanoate <=> ADP + Propanoyl phosphate (R01353, EC 2.7.2.1). Catalysed by acetate kinase: SERLADRAFT_468508.
beta-Alanine <=> 3-Oxopropanoate. beta-Alanine + 2-Oxoglutarate <=> 3-Oxopropanoate + L-Glutamate (R00908, EC 2.6.1.19). Catalysed by 4-aminobutyrate aminotransferase: SERLADRAFT_348654.
Acetyl-CoA => Malonyl-CoA. ATP + Acetyl-CoA + HCO3- <=> ADP + Orthophosphate + Malonyl-CoA (R00742, EC 6.4.1.2). Catalysed by acetyl-CoA carboxylase / biotin carboxylase 1: SERLADRAFT_452608.
(S)-Methylmalonate semialdehyde => Propanoyl-CoA. (S)-Methylmalonate semialdehyde + CoA + NAD+ <=> Propanoyl-CoA + CO2 + NADH + H+ (R00935, EC 1.2.1.27). Catalysed by malonate-semialdehyde dehydrogenase (acetylating) / methylmalonate-semialdehyde dehydrogenase: SERLADRAFT_376211.
Succinate <=> Succinyl-CoA. GTP + Succinate + CoA <=> GDP + Orthophosphate + Succinyl-CoA (R00432, EC 6.2.1.4). Catalysed by succinyl-CoA synthetase alpha subunit: SERLADRAFT_455388; succinyl-CoA synthetase beta subunit: SERLADRAFT_454874.

The pathway described above: Propanoate metabolism - Serpula lacrymans
KEGG pathway sla00640
Class: Metabolism > Carbohydrate metabolism
